Organism: Planococcus maitriensis. Proteins placed by automatic annotation (unreviewed entries).

Member: fructose-bisphosphatase (EC 3.1.3.11). Genes: fbp (DP119_00150, A0A365K8K3)
  beta-D-fructose 1,6-bisphosphate + H2O = beta-D-fructose 6-phosphate + phosphate [RHEA:11064]
Member: glucose-6-phosphate isomerase (EC 5.3.1.9). Genes: pgi (DP119_13510, A0A365K1E7)
  alpha-D-glucose 6-phosphate = beta-D-fructose 6-phosphate [RHEA:11816]
Member: triose-phosphate isomerase (EC 5.3.1.1). Genes: tpiA (DP119_12825, A0A365K3D7)
  D-glyceraldehyde 3-phosphate = dihydroxyacetone phosphate [RHEA:18585]
Member: phosphoenolpyruvate carboxykinase (ATP) (EC 4.1.1.49). Genes: pckA (DP119_14120, A0A365K0U8)
  oxaloacetate + ATP = phosphoenolpyruvate + ADP + CO2 [RHEA:18617]
Member: L-serine ammonia-lyase (EC 4.3.1.17). Genes: sdaAB (DP119_05090, A0A365KCM0)
  L-serine = pyruvate + NH4(+) [RHEA:19169]

Pathway: gluconeogenesis (carbohydrate biosynthesis) in Planococcus maitriensis.
